L-lysine degradation via saccharopine pathway in Micromonas pusilla CCMP1545

Class: Amino-acid degradation. Proteins placed by automatic annotation (unreviewed entries).

Sub-pathway: glutaryl-CoA from L-lysine
Step 6 of 6: dihydrolipoyllysine-residue succinyltransferase (EC 2.3.1.61). Genes: MICPUCDRAFT_65465 (C1MVU3)
  N(6)-[(R)-dihydrolipoyl]-L-lysyl-[protein] + succinyl-CoA = N(6)-[(R)-S(8)-succinyldihydrolipoyl]-L-lysyl-[protein] + CoA [RHEA:15213]
